Protein glycosylation in Paenibacillus rhizophilus

Class: Protein modification. Proteins placed by automatic annotation (unreviewed entries).

Other members. Genes: EH198_24190 (A0A3N9PRA1)
